# Secondary metabolism > terpenoids > methylerythritol phosphate (MEP) pathway > 4-diphosphocytidyl-2-C-methyl-D-erythritol synthase

Organism: Acer truncatum
Source: MapMan bin assignment (PLAZA 5.0)

Genes assigned to this bin (1):
- Atru.chr6.139

Identifier: 9.1.2.4
Parent bin: Secondary metabolism > terpenoids > methylerythritol phosphate (MEP) pathway
